Glycolysis in Desulfomonile tiedjei DSM 6799

Genome GCF_000266945.1 (Thermodesulfobacteriota); 12 of 18 orthologous groups present.

- Glk, Glucokinase (COG0837; EC 2.7.1.2): DESTI_RS15885 (WP_014810985.1, 336 aa)
- Pgi, Glucose-6-phosphate isomerase (COG0166; EC 5.3.1.9): DESTI_RS10570 (WP_014809952.1, 945 aa), DESTI_RS22110 (WP_014812206.1, 921 aa)
- PfkA, 6-phosphofructokinase, ATP- or PPi-dependent (COG0205; EC 2.7.1.11;EC 2.7.1.90): DESTI_RS06060 (WP_014809075.1, 426 aa), DESTI_RS13440 (WP_014810521.1, 404 aa)
- RbsK, 6-phosphofructokinase, ribokinase family (COG0524; EC 2.7.1.11): DESTI_RS05280 (WP_014808931.1, 311 aa), DESTI_RS19425 (WP_014811677.1, 340 aa)
- Fba, Fructose bisphosphate aldolase, class II (COG0191; EC 4.1.2.13): DESTI_RS18580 (WP_014811510.1, 431 aa)
- FbaB, Fructose bisphosphate aldolase, class IA (COG1830; EC 4.1.2.13): DESTI_RS02420 (WP_014808378.1, 296 aa)
- TpiA, Triosephosphate isomerase (COG0149; EC 5.3.1.1): DESTI_RS00280 (WP_014807964.1, 254 aa)
- GapA, Glyceraldehyde-3-phosphate dehydrogenase (COG0057; EC 1.2.1.12): DESTI_RS00290 (WP_014807966.1, 336 aa), DESTI_RS02135 (WP_014808320.1, 334 aa), DESTI_RS13395 (WP_014810513.1, 357 aa)
- Pgk, 3-phosphoglycerate kinase (COG0126; EC 2.7.2.3): DESTI_RS00285 (WP_014807965.1, 390 aa)
- ApgM, Phosphoglycerate mutase, BPG-independent, archaeal type (COG3635; EC 5.4.2.12): DESTI_RS08475 (WP_014809554.1, 406 aa), DESTI_RS15475 (WP_014810907.1, 405 aa)
- Eno, Enolase (COG0148; EC 4.2.1.11): DESTI_RS13630 (WP_014810556.1, 423 aa)
- PykF, Pyruvate kinase (COG0469; EC 2.7.1.40): DESTI_RS02660 (WP_014808426.1, 476 aa)
Not found in this genome: Hxk (COG5026), OxdD (COG2140), Pfk2 (COG4809), Fba1 (COG3588), GpmA (COG0588), GpmI (COG0696)
